MapMan bin: Vesicle trafficking > multi-pathway trafficking regulation > vesicle tethering > TRAPP-II complex-specific components > component TRS120/VAN4
Species: Spirodela polyrhiza
Database: MapMan bin assignment (MapMan store resource 545)
Identifier: 22.5.2.6.1
Parent bin: Vesicle trafficking > multi-pathway trafficking regulation > vesicle tethering > TRAPP-II complex-specific components

Genes assigned to this bin (1):
- spipo10g0016100
